# Propanoate metabolism - Cytophaga hutchinsonii
KEGG pathway chu00640
Organism: Cytophaga hutchinsonii (Prokaryotes > Bacteria > Bacteroidota > Cytophaga)
Projected from a reference pathway through KEGG orthologs, so not all of it need apply to this organism.
Class: Metabolism > Carbohydrate metabolism

Reactions:
Propanoyl-CoA <=> Propionyladenylate. Propionyladenylate + CoA <=> AMP + Propanoyl-CoA (R00926, EC 6.2.1.1). Catalysed by acetyl-CoA synthetase: acs (CHU_2982), acsA (CHU_2429).
Propionyladenylate <=> Propanoate. ATP + Propanoate <=> Diphosphate + Propionyladenylate (R01354, EC 6.2.1.1). Catalysed by acetyl-CoA synthetase: acs, acsA.
Thiamin diphosphate + 2-Oxobutanoate => 2-(alpha-Hydroxypropyl)thiamine diphosphate. 2-Oxobutanoate + Thiamin diphosphate <=> 2-(alpha-Hydroxypropyl)thiamine diphosphate + CO2 (R10996, EC 1.2.4.4). Catalysed by 2-oxoisovalerate dehydrogenase E1 component: dxs (CHU_3183).
2-(alpha-Hydroxypropyl)thiamine diphosphate + Enzyme N6-(lipoyl)lysine <=> Enzyme N6-(S-propyldihydrolipoyl)lysine + Thiamin diphosphate (R10997, EC 1.2.4.4). Catalysed by 2-oxoisovalerate dehydrogenase E1 component: dxs.
Enzyme N6-(dihydrolipoyl)lysine => Enzyme N6-(lipoyl)lysine. Enzyme N6-(dihydrolipoyl)lysine + NAD+ <=> Enzyme N6-(lipoyl)lysine + NADH + H+ (R07618, EC 1.8.1.4). Catalysed by dihydrolipoyl dehydrogenase: lpdA (CHU_3360), adhD (CHU_1086), lpdA (CHU_3463).
Acetyl-CoA => Malonyl-CoA. ATP + Acetyl-CoA + HCO3- <=> ADP + Orthophosphate + Malonyl-CoA (R00742, EC 6.4.1.2). Catalysed by acetyl-CoA carboxylase, biotin carboxylase subunit: accC (CHU_1622); acetyl-CoA carboxylase carboxyl transferase subunit alpha: accA (CHU_1517); acetyl-CoA carboxylase carboxyl transferase subunit beta: accD (CHU_3281); acetyl-CoA carboxylase biotin carboxyl carrier protein: accB (CHU_1623).
Succinate <=> Succinyl-CoA. ATP + Succinate + CoA <=> ADP + Orthophosphate + Succinyl-CoA (R00405, EC 6.2.1.5). Catalysed by succinyl-CoA synthetase alpha subunit: sucD (CHU_2402); succinyl-CoA synthetase beta subunit: sucC (CHU_2240).
Methylglyoxal => Hydroxyacetone. Methylglyoxal + NADPH + H+ <=> Hydroxyacetone + NADP+ (R02528, EC 1.1.1.-). Catalysed by NADP-dependent alcohol dehydrogenase: CHU_2347.
